AGORA2 Lachnospiraceae nov ERR2230057: Glycerophospholipid metabolism (part 1 of 2)
Organism: Lachnospiraceae nov ERR2230057
148 reactions and 17 genes.
Reactions are grouped by the subsystem they have in other AGORA2 strains.

- 14-methyl-hexa-decanoyl-ACP + CoA <=> acyl carrier protein + fa12coa,Anteiso-C17:0 CoA Anteisoheptadecanoyl-CoA in the cytoplasm. 14-methyl-hexa-decanoyl-ACP[acyl-carrier-protein] transferase (EC 2.3.1.180), encoded by ERR2230057.contigs.RAST.CDS.1770. MetaNetX MNXR53361.
- 2-methylbutanoyl-CoA(4-) + acyl carrier protein <=> 2-methylbutanoyl-ACP,2-methylbutyryl-ACP + CoA in the cytoplasm. 2-methylbutanoyl-CoA[acyl-carrier-protein] transferase (EC 2.3.1.180), encoded by ERR2230057.contigs.RAST.CDS.1770. MetaNetX MNXR53357.
- 12-methyl-tetra-decanoyl-ACP + CoA <=> acyl carrier protein + fa4coa,Anteiso-C15:0 CoA Anteisopentadecanoyl-CoA in the cytoplasm. 12-methyl-tetra-decanoyl-ACP[acyl-carrier-protein] transferase (EC 2.3.1.180), encoded by ERR2230057.contigs.RAST.CDS.1770. MetaNetX MNXR53360.
- acyl carrier protein + isobutyryl-CoA(4-) <=> 2-methylpropionyl-ACP,isobutyryl-ACP + CoA in the cytoplasm. 2-methylpropionyl-CoA[acyl-carrier-protein] transferase (EC 2.3.1.180), encoded by ERR2230057.contigs.RAST.CDS.1770. MetaNetX MNXR53359.
- 14-methyl-pentadecanoyl-ACP + CoA <=> acyl carrier protein + fa6coa,Iso-C16:0 CoA Isohexadecanoyl-CoA in the cytoplasm. 14-methyl-pentadecanoyl-ACP[acyl-carrier-protein] transferase (EC 2.3.1.180), encoded by ERR2230057.contigs.RAST.CDS.1770. MetaNetX MNXR53365.
- 15-methyl-hexa-decanoyl-ACP + CoA <=> acyl carrier protein + fa11coa, Iso-C17:0 CoA Isoheptadecanoyl-CoA in the cytoplasm. 15-methyl-hexa-decanoyl-ACP[acyl-carrier-protein] transferase (EC 2.3.1.180), encoded by ERR2230057.contigs.RAST.CDS.1770. MetaNetX MNXR53363.
- 13-methyl-tetra-decanoyl-ACP + CoA <=> acyl carrier protein + fa3coa,Iso-C15:0 CoA Isopentadecanoyl-CoA in the cytoplasm. 13-methyl-tetra-decanoyl-ACP[acyl-carrier-protein] transferase (EC 2.3.1.180), encoded by ERR2230057.contigs.RAST.CDS.1770. MetaNetX MNXR53362.
- 12-methyl-tridecanoyl-ACP + CoA <=> acyl carrier protein + fa1coa,Iso-C14:0 CoA Isotetradecanoyl-CoA in the cytoplasm. 12-methyl-tridecanoyl-ACP[acyl-carrier-protein] transferase (EC 2.3.1.180), encoded by ERR2230057.contigs.RAST.CDS.1770. MetaNetX MNXR53364.
- acyl carrier protein + Isovaleryl-CoA <=> 3-methylbutanoyl-ACP,isovaleryl-ACP + CoA in the cytoplasm. 3-methylbutanoyl-CoA[acyl-carrier-protein] transferase (EC 2.3.1.180), encoded by ERR2230057.contigs.RAST.CDS.1770. MetaNetX MNXR53358.
- CoA + Palmitoyl-ACP (n-C16:0ACP) <=> acyl carrier protein + Palmitoyl-CoA (n-C16:0CoA) in the cytoplasm. hexadecanoyl-ACP[acyl-carrier-protein] transferase (EC 2.3.1.180), encoded by ERR2230057.contigs.RAST.CDS.1770. MetaNetX MNXR78083.
- CoA + Octadecanoyl-ACP (n-C18:0ACP) <=> acyl carrier protein + Stearoyl-CoA (n-C18:0CoA) in the cytoplasm. stearyl-ACP[acyl-carrier-protein] transferase (EC 2.3.1.180), encoded by ERR2230057.contigs.RAST.CDS.1770. MetaNetX MNXR53368.
- CoA + Myristoyl-ACP (n-C14:0ACP) <=> acyl carrier protein + Tetradecanoyl-CoA (n-C14:0CoA) in the cytoplasm. tetradecanoyl-ACP[acyl-carrier-protein] transferase (EC 2.3.1.180), encoded by ERR2230057.contigs.RAST.CDS.1770. MetaNetX MNXR53366.
- 1-tetradecanoyl-sn-glycerol 3-phosphate + Tetradecanoyl-CoA (n-C14:0CoA) => CoA + 1,2-ditetradecanoyl-sn-glycerol 3-phosphate in the cytoplasm. myristoyl-1-acylglycerol-3-phosphate O-acyltransferase (EC 2.3.1.51), encoded by ERR2230057.contigs.RAST.CDS.1179 or ERR2230057.contigs.RAST.CDS.1843. MetaNetX MNXR94333.
- CTP + H+ + 1,2-ditetradecanoyl-sn-glycerol 3-phosphate => CDP-1,2-ditetradecanoylglycerol + Diphosphate in the cytoplasm. CDP-diacylglycerol synthetase (n-C14:0) (EC 2.7.7.41), encoded by ERR2230057.contigs.RAST.CDS.2939. MetaNetX MNXR82152.
- CDP-1,2-ditetradecanoylglycerol + Glycerol 3-phosphate => CMP + H+ + Phosphatidylglycerophosphate (ditetradecanoyl, n-C14:0) in the cytoplasm. Phosphatidylglycerol synthase (n-C14:0) (EC 2.7.8.5), encoded by ERR2230057.contigs.RAST.CDS.3080 or ERR2230057.contigs.RAST.CDS.2695. MetaNetX MNXR69693.
- 1-octadecanoyl-sn-glycerol 3-phosphate + Stearoyl-CoA (n-C18:0CoA) => CoA + 1,2-dioctadecanoyl-sn-glycerol 3-phosphate in the cytoplasm. stearoyl-1-acylglycerol-3-phosphate O-acyltransferase (EC 2.3.1.51), encoded by ERR2230057.contigs.RAST.CDS.1179 or ERR2230057.contigs.RAST.CDS.1843. MetaNetX MNXR94334.
- CTP + H+ + 1,2-dioctadecanoyl-sn-glycerol 3-phosphate => CDP-1,2-dioctadecanoylglycerol + Diphosphate in the cytoplasm. CDP-diacylglycerol synthetase (n-C18:0) (EC 2.7.7.41), encoded by ERR2230057.contigs.RAST.CDS.2939. MetaNetX MNXR82154.
- CDP-1,2-dioctadecanoylglycerol + Glycerol 3-phosphate => CMP + H+ + Phosphatidylglycerophosphate (dioctadecanoyl, n-C18:0) in the cytoplasm. Phosphatidylglycerol synthase (n-C18:0) (EC 2.7.8.5), encoded by ERR2230057.contigs.RAST.CDS.2695 or ERR2230057.contigs.RAST.CDS.3080. MetaNetX MNXR69698.
- H2O + Phosphatidylglycerophosphate (dioctadecanoyl, n-C18:0) => Phosphatidylglycerol (dioctadecanoyl, n-C18:0) + phosphate in the cytoplasm. phosphatidylglycerol phosphate phosphatase (n-C18:0) (EC 3.1.3.27), no gene assigned. MetaNetX MNXR69686.
- 2 Phosphatidylglycerol (dioctadecanoyl, n-C18:0) <=> cardiolipin (tetraoctadecanoyl, n-C18:0) + Glycerol in the cytoplasm. stearoyl-cardiolipin synthase (EC 2.7.8.-), encoded by ERR2230057.contigs.RAST.CDS.2717 or ERR2230057.contigs.RAST.CDS.1817. MetaNetX MNXR80555.
- 2 Phosphatidylglycerol (ditetradecanoyl, n-C14:0) <=> cardiolipin (tetratetradecanoyl, n-C14:0) + Glycerol in the cytoplasm. myristoyl-cardiolipin synthase (EC 2.7.8.-), encoded by ERR2230057.contigs.RAST.CDS.1817 or ERR2230057.contigs.RAST.CDS.2717. MetaNetX MNXR94338.
- 2 Phosphatidylglycerol (dihexadecanoyl, n-C16:0) <=> cardiolipin (tetrahexadecanoyl, n-C16:0) + Glycerol in the cytoplasm. palmitoyl-cardiolipin synthase (EC 2.7.8.-), encoded by ERR2230057.contigs.RAST.CDS.1817 or ERR2230057.contigs.RAST.CDS.2717. MetaNetX MNXR80553.
- 2 Phosphatidylglycerol (12-methyl-tetradecanoyl, anteiso-C15) <=> cardiolipin (12-methyl-tetradecanoyl, anteiso-C15) + Glycerol in the cytoplasm. anteisopentadecanoyl-cardiolipin synthase (EC 2.7.8.-), encoded by ERR2230057.contigs.RAST.CDS.1817 or ERR2230057.contigs.RAST.CDS.2717. MetaNetX MNXR80560.
- 2 Phosphatidylglycerol (14-methyl-hexadecanoyl, anteiso-C17) <=> cardiolipin (14-methyl-hexadecanoyl, anteiso-C17) + Glycerol in the cytoplasm. anteisoheptadecanoyl-cardiolipin synthase (EC 2.7.8.-), encoded by ERR2230057.contigs.RAST.CDS.2717 or ERR2230057.contigs.RAST.CDS.1817. MetaNetX MNXR80557.
- 2 Phosphatidylglycerol (12-methyltridecanoyl, iso-C14) <=> cardiolipin (12-methyl-tridecanoyl, iso-C14) + Glycerol in the cytoplasm. isotetradecanoyl-cardiolipin synthase (EC 2.7.8.-), encoded by ERR2230057.contigs.RAST.CDS.1817 or ERR2230057.contigs.RAST.CDS.2717. MetaNetX MNXR80558.
- 2 Phosphatidylglycerol (13-methyltetradecanoyl, iso-C15) <=> cardiolipin (13-methyl-tetradecanoyl, iso-C15) + Glycerol in the cytoplasm. isopentadecanoyl-cardiolipin synthase (EC 2.7.8.-), encoded by ERR2230057.contigs.RAST.CDS.2717 or ERR2230057.contigs.RAST.CDS.1817. MetaNetX MNXR80559.
- 2 Phosphatidylglycerol (14-methylpentadecanoyl, iso-C16) <=> cardiolipin (14-methyl-pentadecanoyl, iso-C16) + Glycerol in the cytoplasm. isohexadecanoyl-cardiolipin synthase (EC 2.7.8.-), encoded by ERR2230057.contigs.RAST.CDS.2717 or ERR2230057.contigs.RAST.CDS.1817. MetaNetX MNXR80561.
- 2 Phosphatidylglycerol (15-methyl-hexadecanoyl, iso-C17) <=> cardiolipin (15-methyl-hexadecanoyl, iso-C17) + Glycerol in the cytoplasm. isoheptadecanoyl-cardiolipin synthase (EC 2.7.8.-), encoded by ERR2230057.contigs.RAST.CDS.1817 or ERR2230057.contigs.RAST.CDS.2717. MetaNetX MNXR80556.
- ATP + Glycerol => ADP + Glycerol 3-phosphate + H+ in the cytoplasm. Glycerol Kinase (EC 2.7.1.30), encoded by ERR2230057.contigs.RAST.CDS.258. Rhea 21647; KEGG R00847; MetaNetX MNXR100348.
- Dodecanoyl-ACP (n-C12:0ACP) + Glycerol 3-phosphate => 1-acyl-sn-glycerol 3-phosphate(2-) + acyl carrier protein in the cytoplasm. glycerol-3-phosphate acyltransferase (C12:0) (EC 2.3.1.15), encoded by ERR2230057.contigs.RAST.CDS.2772 and ERR2230057.contigs.RAST.CDS.3206. MetaNetX MNXR55513.
- 1-acyl-sn-glycerol 3-phosphate(2-) + Dodecanoyl-ACP (n-C12:0ACP) => acyl carrier protein + 1,2-didodecanoyl-sn-glycerol 3-phosphate in the cytoplasm. 1-tetradecanoyl-sn-glycerol 3-phosphate O-acyltransferase (n-C12:0) (EC 2.3.1.51), encoded by ERR2230057.contigs.RAST.CDS.1179 or ERR2230057.contigs.RAST.CDS.1843. MetaNetX MNXR68311.
- CTP + H+ + 1,2-didodecanoyl-sn-glycerol 3-phosphate => CDP-1,2-didodecanoylglycerol + Diphosphate in the cytoplasm. CDP-diacylglycerol synthetase (n-C12:0) (EC 2.7.7.41), encoded by ERR2230057.contigs.RAST.CDS.2939. MetaNetX MNXR68647.
- CDP-1,2-didodecanoylglycerol + Glycerol 3-phosphate => CMP + H+ + Phosphatidylglycerophosphate (didodecanoyl, n-C12:0) in the cytoplasm. Phosphatidylglycerol synthase (n-C12:0) (EC 2.7.8.5), encoded by ERR2230057.contigs.RAST.CDS.3080 or ERR2230057.contigs.RAST.CDS.2695. MetaNetX MNXR69692.
- 1-acyl-sn-glycerol 3-phosphate(2-) + H2O => laurate + Glycerol 3-phosphate + H+ in the cytoplasm. Lysophospholipase L1 (2-acylglycerophosphotidate, n-C12:0) (EC 3.1.1.5), encoded by ERR2230057.contigs.RAST.CDS.634. MetaNetX MNXR3269.
- Glycerol 3-phosphate + Myristoyl-ACP (n-C14:0ACP) => 1-tetradecanoyl-sn-glycerol 3-phosphate + acyl carrier protein in the cytoplasm. glycerol-3-phosphate acyltransferase (C14:0) (EC 2.3.1.15), encoded by ERR2230057.contigs.RAST.CDS.3206 and ERR2230057.contigs.RAST.CDS.2772. MetaNetX MNXR69065.
- 1-tetradecanoyl-sn-glycerol 3-phosphate + Myristoyl-ACP (n-C14:0ACP) => acyl carrier protein + 1,2-ditetradecanoyl-sn-glycerol 3-phosphate in the cytoplasm. 1-tetradecanoyl-sn-glycerol 3-phosphate O-acyltransferase (n-C14:0) (EC 2.3.1.51), encoded by ERR2230057.contigs.RAST.CDS.1179 or ERR2230057.contigs.RAST.CDS.1843. MetaNetX MNXR81582.
- 1-tetradecanoyl-sn-glycerol 3-phosphate + H2O => Glycerol 3-phosphate + H+ + tetradecanoate (n-C14:0) in the cytoplasm. Lysophospholipase L1 (2-acylglycerophosphotidate, n-C14:0) (EC 3.1.1.5), encoded by ERR2230057.contigs.RAST.CDS.634. MetaNetX MNXR3270.
- Glycerol 3-phosphate + cis-tetradec-7-enoyl-[acyl-carrier protein] (n-C14:1) => 1-tetradec-7-enoyl-sn-glycerol 3-phosphate + acyl carrier protein in the cytoplasm. glycerol-3-phosphate acyltransferase (C14:1) (EC 2.3.1.15), encoded by ERR2230057.contigs.RAST.CDS.3206 and ERR2230057.contigs.RAST.CDS.2772. MetaNetX MNXR69066.
- 1-tetradec-7-enoyl-sn-glycerol 3-phosphate + cis-tetradec-7-enoyl-[acyl-carrier protein] (n-C14:1) => acyl carrier protein + 1,2-ditetradec-7-enoyl-sn-glycerol 3-phosphate in the cytoplasm. 1-tetradec-7-enoyl-sn-glycerol 3-phosphate O-acyltransferase (n-C14:1) (EC 2.3.1.51), encoded by ERR2230057.contigs.RAST.CDS.1843 or ERR2230057.contigs.RAST.CDS.1179. MetaNetX MNXR68313.
- CTP + H+ + 1,2-ditetradec-7-enoyl-sn-glycerol 3-phosphate => CDP-1,2-ditetradec-7-enoylglycerol + Diphosphate in the cytoplasm. CDP-diacylglycerol synthetase (n-C14:1) (EC 2.7.7.41), encoded by ERR2230057.contigs.RAST.CDS.2939. MetaNetX MNXR68649.
- CDP-1,2-ditetradec-7-enoylglycerol + Glycerol 3-phosphate => CMP + H+ + Phosphatidylglycerophosphate (ditetradec-7-enoyl, n-C14:1) in the cytoplasm. Phosphatidylglycerol synthase (n-C14:1) (EC 2.7.8.5), encoded by ERR2230057.contigs.RAST.CDS.2695 or ERR2230057.contigs.RAST.CDS.3080. MetaNetX MNXR69694.
- 1-tetradec-7-enoyl-sn-glycerol 3-phosphate + H2O => Glycerol 3-phosphate + H+ + tetradecenoate (n-C14:1) in the cytoplasm. Lysophospholipase L1 (2-acylglycerophosphotidate, n-C14:1) (EC 3.1.1.5), encoded by ERR2230057.contigs.RAST.CDS.634. MetaNetX MNXR69333.
- Glycerol 3-phosphate + Palmitoyl-ACP (n-C16:0ACP) => 1-hexadecanoyl-sn-glycerol 3-phosphate + acyl carrier protein in the cytoplasm. glycerol-3-phosphate acyltransferase (C16:0) (EC 2.3.1.15), encoded by ERR2230057.contigs.RAST.CDS.3206 and ERR2230057.contigs.RAST.CDS.2772. MetaNetX MNXR69067.
- 1-hexadecanoyl-sn-glycerol 3-phosphate + Palmitoyl-CoA (n-C16:0CoA) => CoA + 1,2-dihexadecanoyl-sn-glycerol 3-phosphate in the cytoplasm. palmitoyl-1-acylglycerol-3-phosphate O-acyltransferase (EC 2.3.1.51), encoded by ERR2230057.contigs.RAST.CDS.1179 or ERR2230057.contigs.RAST.CDS.1843. MetaNetX MNXR94332.
- CTP + H+ + 1,2-dihexadecanoyl-sn-glycerol 3-phosphate => CDP-1,2-dihexadecanoylglycerol + Diphosphate in the cytoplasm. CDP-diacylglycerol synthetase (n-C16:0) (EC 2.7.7.41), encoded by ERR2230057.contigs.RAST.CDS.2939. MetaNetX MNXR82153.
- CDP-1,2-dihexadecanoylglycerol + Glycerol 3-phosphate => CMP + H+ + Phosphatidylglycerophosphate (dihexadecanoyl, n-C16:0) in the cytoplasm. Phosphatidylglycerol synthase (n-C16:0) (EC 2.7.8.5), encoded by ERR2230057.contigs.RAST.CDS.3080 or ERR2230057.contigs.RAST.CDS.2695. MetaNetX MNXR69695.
- 1-hexadecanoyl-sn-glycerol 3-phosphate + Palmitoyl-ACP (n-C16:0ACP) => acyl carrier protein + 1,2-dihexadecanoyl-sn-glycerol 3-phosphate in the cytoplasm. 1-hexadecanoyl-sn-glycerol 3-phosphate O-acyltransferase (n-C16:0) (EC 2.3.1.51), encoded by ERR2230057.contigs.RAST.CDS.1843 or ERR2230057.contigs.RAST.CDS.1179. MetaNetX MNXR81583.
- 1-hexadecanoyl-sn-glycerol 3-phosphate + H2O => Glycerol 3-phosphate + H+ + Hexadecanoate (n-C16:0) in the cytoplasm. Lysophospholipase L1 (2-acylglycerophosphotidate, n-C16:0) (EC 3.1.1.5), encoded by ERR2230057.contigs.RAST.CDS.634. MetaNetX MNXR69334.
- Glycerol 3-phosphate + cis-hexadec-9-enoyl-[acyl-carrier protein] (n-C16:1) => 1-hexadec-9-enoyl-sn-glycerol 3-phosphate + acyl carrier protein in the cytoplasm. glycerol-3-phosphate acyltransferase (C16:1) (EC 2.3.1.15), encoded by ERR2230057.contigs.RAST.CDS.2772 and ERR2230057.contigs.RAST.CDS.3206. MetaNetX MNXR82925.
- 1-hexadec-9-enoyl-sn-glycerol 3-phosphate + cis-hexadec-9-enoyl-[acyl-carrier protein] (n-C16:1) => acyl carrier protein + 1,2-dihexadec-9-enoyl-sn-glycerol 3-phosphate in the cytoplasm. 1-hexadec-7-enoyl-sn-glycerol 3-phosphate O-acyltransferase (n-C16:1) (EC 2.3.1.51), encoded by ERR2230057.contigs.RAST.CDS.1843 or ERR2230057.contigs.RAST.CDS.1179. MetaNetX MNXR81585.
- CTP + H+ + 1,2-dihexadec-9-enoyl-sn-glycerol 3-phosphate => CDP-1,2-dihexadec-9-enoylglycerol + Diphosphate in the cytoplasm. CDP-diacylglycerol synthetase (n-C16:1) (EC 2.7.7.41), encoded by ERR2230057.contigs.RAST.CDS.2939. MetaNetX MNXR68652.
- CDP-1,2-dihexadec-9-enoylglycerol + Glycerol 3-phosphate => CMP + H+ + Phosphatidylglycerophosphate (dihexadec-9-enoyl, n-C16:1) in the cytoplasm. Phosphatidylglycerol synthase (n-C16:1) (EC 2.7.8.5), encoded by ERR2230057.contigs.RAST.CDS.2695 or ERR2230057.contigs.RAST.CDS.3080. MetaNetX MNXR69697.
- 1-hexadec-9-enoyl-sn-glycerol 3-phosphate + H2O => Glycerol 3-phosphate + H+ + Hexadecenoate (n-C16:1) in the cytoplasm. Lysophospholipase L1 (2-acylglycerophosphotidate, n-C16:1) (EC 3.1.1.5), encoded by ERR2230057.contigs.RAST.CDS.634. MetaNetX MNXR80380.
- Glycerol 3-phosphate + Octadecanoyl-ACP (n-C18:0ACP) => 1-octadecanoyl-sn-glycerol 3-phosphate + acyl carrier protein in the cytoplasm. glycerol-3-phosphate acyltransferase (C18:0) (EC 2.3.1.15), encoded by ERR2230057.contigs.RAST.CDS.3206 and ERR2230057.contigs.RAST.CDS.2772. MetaNetX MNXR82926.
- 1-octadecanoyl-sn-glycerol 3-phosphate + Octadecanoyl-ACP (n-C18:0ACP) => acyl carrier protein + 1,2-dioctadecanoyl-sn-glycerol 3-phosphate in the cytoplasm. 1-octadecanoyl-sn-glycerol 3-phosphate O-acyltransferase (n-C18:0) (EC 2.3.1.51), encoded by ERR2230057.contigs.RAST.CDS.1843 or ERR2230057.contigs.RAST.CDS.1179. MetaNetX MNXR81586.
- 1-octadecanoyl-sn-glycerol 3-phosphate + H2O => Glycerol 3-phosphate + H+ + octadecanoate (n-C18:0) in the cytoplasm. Lysophospholipase L1 (2-acylglycerophosphotidate, n-C18:0) (EC 3.1.1.5), encoded by ERR2230057.contigs.RAST.CDS.634. MetaNetX MNXR69336.
- Glycerol 3-phosphate + cis-octadec-11-enoyl-[acyl-carrier protein] (n-C18:1) => 1-octadec-11-enoyl-sn-glycerol 3-phosphate + acyl carrier protein in the cytoplasm. glycerol-3-phosphate acyltransferase (C18:1) (EC 2.3.1.15), encoded by ERR2230057.contigs.RAST.CDS.3206 and ERR2230057.contigs.RAST.CDS.2772. MetaNetX MNXR82928.
- 1-octadec-11-enoyl-sn-glycerol 3-phosphate + cis-octadec-11-enoyl-[acyl-carrier protein] (n-C18:1) => acyl carrier protein + 1,2-dioctadec-11-enoyl-sn-glycerol 3-phosphate in the cytoplasm. 1-octadec-7-enoyl-sn-glycerol 3-phosphate O-acyltransferase (n-C18:1) (EC 2.3.1.51), encoded by ERR2230057.contigs.RAST.CDS.1179 or ERR2230057.contigs.RAST.CDS.1843. MetaNetX MNXR81588.
- CTP + H+ + 1,2-dioctadec-11-enoyl-sn-glycerol 3-phosphate => CDP-1,2-dioctadec-11-enoylglycerol + Diphosphate in the cytoplasm. CDP-diacylglycerol synthetase (n-C18:1) (EC 2.7.7.41), encoded by ERR2230057.contigs.RAST.CDS.2939. MetaNetX MNXR68654.
- CDP-1,2-dioctadec-11-enoylglycerol + Glycerol 3-phosphate => CMP + H+ + Phosphatidylglycerophosphate (dioctadec-11-enoyl, n-C18:1) in the cytoplasm. Phosphatidylglycerol synthase (n-C18:1) (EC 2.7.8.5), encoded by ERR2230057.contigs.RAST.CDS.3080 or ERR2230057.contigs.RAST.CDS.2695. MetaNetX MNXR69699.
- 1-octadec-11-enoyl-sn-glycerol 3-phosphate + H2O => Glycerol 3-phosphate + H+ + octadecenoate (n-C18:1) in the cytoplasm. Lysophospholipase L1 (2-acylglycerophosphotidate, n-C18:1) (EC 3.1.1.5), encoded by ERR2230057.contigs.RAST.CDS.634. MetaNetX MNXR69337.
- fa4coa,Anteiso-C15:0 CoA Anteisopentadecanoyl-CoA + Glycerol 3-phosphate + H+ => 1-anteisopentadecanoyl-sn-glycerol 3-phosphate (12-methyl-tetradecanoyl, anteiso-C15) + CoA in the cytoplasm. anteisopentadecanoyl-glycerol-3-phosphate O-acyltransferase (EC 2.3.1.15), encoded by ERR2230057.contigs.RAST.CDS.2772 and ERR2230057.contigs.RAST.CDS.3206. MetaNetX MNXR28666.
- 1-anteisopentadecanoyl-sn-glycerol 3-phosphate (12-methyl-tetradecanoyl, anteiso-C15) + fa4coa,Anteiso-C15:0 CoA Anteisopentadecanoyl-CoA => CoA + H+ + 1,2-dianteisopentadecanoyl-sn-glycerol 3-phosphate (12-methyl-tetradecanoyl, anteiso-C15) in the cytoplasm. anteisopentadecanoyl-1-acylglycerol-3-phosphate O-acyltransferase (EC 2.3.1.51), encoded by ERR2230057.contigs.RAST.CDS.1179 or ERR2230057.contigs.RAST.CDS.1843. MetaNetX MNXR28675.
- CTP + H+ + 1,2-dianteisopentadecanoyl-sn-glycerol 3-phosphate (12-methyl-tetradecanoyl, anteiso-C15) => CDP-1,2-dianteisopentadecanoylglycerol (12-methyl-tetradecanoyl, anteiso-C15) + Diphosphate in the cytoplasm. anteisopentadecanoyl-phosphatidate cytidylyltransferase (EC 2.7.7.41), encoded by ERR2230057.contigs.RAST.CDS.2939. MetaNetX MNXR80505.
- CDP-1,2-dianteisopentadecanoylglycerol (12-methyl-tetradecanoyl, anteiso-C15) + Glycerol 3-phosphate => CMP + H+ + Phosphatidylglycerophosphate (12-methyl-tetradecanoyl, anteiso-C15) in the cytoplasm. anteisopentadecanoyl-CDPdiacylglycerolsn-glycerol-3-phosphate 3-phosphatidyltransferase (EC 2.7.8.5), encoded by ERR2230057.contigs.RAST.CDS.2695 or ERR2230057.contigs.RAST.CDS.3080. MetaNetX MNXR28720.
- fa12coa,Anteiso-C17:0 CoA Anteisoheptadecanoyl-CoA + Glycerol 3-phosphate => 1-anteisoheptadecanoyl-sn-glycerol 3-phosphate (14-methyl-hexadecanoyl, anteiso-C17) + CoA in the cytoplasm. anteisoheptadecanoyl-glycerol-3-phosphate O-acyltransferase (EC 2.3.1.15), encoded by ERR2230057.contigs.RAST.CDS.3206 and ERR2230057.contigs.RAST.CDS.2772. MetaNetX MNXR28663.
- 1-anteisoheptadecanoyl-sn-glycerol 3-phosphate (14-methyl-hexadecanoyl, anteiso-C17) + fa12coa,Anteiso-C17:0 CoA Anteisoheptadecanoyl-CoA => CoA + 1,2-dianteisoheptadecanoyl-sn-glycerol 3-phosphate (14-methyl-hexadecanoyl, anteiso-C17) in the cytoplasm. anteisoheptadecanoyl-1-acylglycerol-3-phosphate O-acyltransferase (EC 2.3.1.51), encoded by ERR2230057.contigs.RAST.CDS.1843 or ERR2230057.contigs.RAST.CDS.1179. MetaNetX MNXR28671.
- CTP + H+ + 1,2-dianteisoheptadecanoyl-sn-glycerol 3-phosphate (14-methyl-hexadecanoyl, anteiso-C17) => CDP-1,2-dianteisoheptadecanoylglycerol (14-methyl-hexadecanoyl, anteiso-C17) + Diphosphate in the cytoplasm. anteisoheptadecanoyl-phosphatidate cytidylyltransferase (EC 2.7.7.41), encoded by ERR2230057.contigs.RAST.CDS.2939. MetaNetX MNXR80502.
- CDP-1,2-dianteisoheptadecanoylglycerol (14-methyl-hexadecanoyl, anteiso-C17) + Glycerol 3-phosphate => CMP + H+ + Phosphatidylglycerophosphate (14-methyl-hexadecanoyl, anteiso-C17) in the cytoplasm. anteisoheptadecanoyl-CDPdiacylglycerolsn-glycerol-3-phosphate 3-phosphatidyltransferase (EC 2.7.8.5), encoded by ERR2230057.contigs.RAST.CDS.3080 or ERR2230057.contigs.RAST.CDS.2695. MetaNetX MNXR28717.
- H2O + Phosphatidylglycerophosphate (14-methyl-hexadecanoyl, anteiso-C17) => Phosphatidylglycerol (14-methyl-hexadecanoyl, anteiso-C17) + phosphate in the cytoplasm. anteisoheptadecanoyl-Phosphatidylglycerophosphate phosphohydrolase (EC 3.1.3.27), no gene assigned. MetaNetX MNXR28723.
- CDP-1,2-dianteisoheptadecanoylglycerol (14-methyl-hexadecanoyl, anteiso-C17) + L-serine => CMP + H+ + Phosphatidylserine (14-methyl-hexadecanoyl, anteiso-C17) in the cytoplasm. anteisoheptadecanoyl-CDPdiacylglycerol-serine O-phosphatidyltransferase (EC 2.7.8.8), no gene assigned. MetaNetX MNXR28684.
- H+ + Phosphatidylserine (14-methyl-hexadecanoyl, anteiso-C17) => CO2 + Phosphatidylethanolamine (14-methyl-hexadecanoyl, anteiso-C17) in the cytoplasm. anteisoheptadecanoyl-phosphatidylserine decarboxylase (EC 4.1.1.65), no gene assigned. MetaNetX MNXR28690.
- Glycerol 3-phosphate + H+ + fa1coa,Iso-C14:0 CoA Isotetradecanoyl-CoA => 1-isotetradecanoyl-sn-glycerol 3-phosphate (12-methyl-tridecanoyl, iso-C14) + CoA in the cytoplasm. isotetradecanoyl-glycerol-3-phosphate O-acyltransferase (EC 2.3.1.15), encoded by ERR2230057.contigs.RAST.CDS.2772 and ERR2230057.contigs.RAST.CDS.3206. MetaNetX MNXR28664.